DTTP biosynthesis in Aspergillus violaceofuscus CBS 115571

Class: Pyrimidine metabolism. Proteins placed by automatic annotation (unreviewed entries).

Member: thymidylate synthase (EC 2.1.1.45). Genes: BO99DRAFT_321855 (A0A2V5IK69)
  dUMP + (6R)-5,10-methylene-5,6,7,8-tetrahydrofolate = 7,8-dihydrofolate + dTMP [RHEA:12104]
